Chromatin organisation > post-translational histone modification > histone lysine methylation > class-I histone methyltransferase activities > PRC2 histone methylation complex > associated protein factors > histone H3 demethylase (ICU11/CP)
Tripterygium wilfordii, MapMan bin assignment (PLAZA 5.0)

Identifier: 12.3.3.2.1.2.7
Parent bin: Chromatin organisation > post-translational histone modification > histone lysine methylation > class-I histone methyltransferase activities > PRC2 histone methylation complex > associated protein factors

Genes assigned to this bin (1):
- TWI60G0135
